# Solute transport > primary active transport > P-type ATPase superfamily > P2 family > P2A-type calcium cation-transporting ATPase (ECA)

Organism: Musa acuminata
Source: MapMan bin assignment (PLAZA 5.0)

Genes assigned to this bin (7):
Ma10_g13570, Ma08_g18490, Ma06_g16960, Ma02_g17850, Ma03_g18840, Ma06_g26060, Ma04_g23800

Identifier: 24.1.2.2.1
Parent bin: Solute transport > primary active transport > P-type ATPase superfamily > P2 family
